(S)-allantoin degradation in Streptomyces malaysiense

Class: Nitrogen metabolism. Proteins placed by automatic annotation (unreviewed entries).

Sub-pathway: (S)-ureidoglycolate from allantoate (aminidohydrolase route)
Step 1 of 1: allantoicase (EC 3.5.3.4). Genes: alc (VT52_017410, A0A1J4Q000)
  allantoate + H2O = (S)-ureidoglycolate + urea [RHEA:11016]
